UDP-alpha-D-glucuronate biosynthesis in Kribbella turkmenica

Class: Nucleotide-sugar biosynthesis. Proteins placed by automatic annotation (unreviewed entries).

Sub-pathway: UDP-alpha-D-glucuronate from UDP-alpha-D-glucose
Step 1 of 1: UDP-glucose 6-dehydrogenase (EC 1.1.1.22). Genes: E1218_16770 (A0A4R4X1N8), E1218_14415 (A0A4R4X5Z3)
  UDP-alpha-D-glucose + 2 NAD(+) + H2O = UDP-alpha-D-glucuronate + 2 NADH + 3 H(+) [RHEA:23596]
